AMP biosynthesis via de novo pathway in Mycobacterium stomatepiae

Class: Purine metabolism. Proteins placed by automatic annotation (unreviewed entries).

Sub-pathway: AMP from IMP
Step 1 of 2: adenylosuccinate synthase (EC 6.3.4.4). Genes: purA (MSTO_32900, A0A7I7Q9U3)
  IMP + L-aspartate + GTP = N(6)-(1,2-dicarboxyethyl)-AMP + GDP + phosphate + 2 H(+) [RHEA:15753]
Step 2 of 2: adenylosuccinate lyase (EC 4.3.2.2). Genes: purB (MSTO_45980, A0A7I7QDK1)
  N(6)-(1,2-dicarboxyethyl)-AMP = fumarate + AMP [RHEA:16853]
  (2S)-2-[5-amino-1-(5-phospho-beta-D-ribosyl)imidazole-4-carboxamido]succinate = 5-amino-1-(5-phospho-beta-D-ribosyl)imidazole-4-carboxamide + fumarate [RHEA:23920]
